MapMan bin: Vesicle trafficking > Golgi-ER retrograde trafficking > protein cargo receptor activities > cargo receptor (ERV-A)
Species: Brassica rapa
Database: MapMan bin assignment (PLAZA 5.0)
Identifier: 22.2.2.1
Parent bin: Vesicle trafficking > Golgi-ER retrograde trafficking > protein cargo receptor activities

Genes assigned to this bin (6):
- BraA03t13417Z
- BraA05t21521Z
- BraA07t29212Z
- BraA07t31853Z
- BraA08t32823Z
- BraA09t39732Z
